# Nitrogen metabolism - Pyrobaculum islandicum
KEGG pathway pis00910
Organism: Pyrobaculum islandicum (Prokaryotes > Archaea > Thermoproteota > Pyrobaculum)
Genes are placed on KEGG's reference pathway by orthology. The organism may not use every step.
Class: Metabolism > Energy metabolism

The biological process of the nitrogen cycle is a complex interplay among many microorganisms catalyzing different reactions, where nitrogen is found in various oxidation states ranging from +5 in nitrate to -3 in ammonia. The core nitrogen cycle involves four reduction pathways and two oxidation pathways. Nitrogen fixation is the process of reducing atmospheric molecular nitrogen to ammonia, a biologically useful reduced form incorporated into amino acids and other vital compounds. The ability of fixing atmospheric nitrogen by the nitrogenase enzyme complex is present in restricted prokaryotes (diazotrophs). The other reduction pathways are assimilatory nitrate reduction and dissimilatory nitrate reduction both for conversion to ammonia, and denitrification. Denitrification is a respiration in which nitrate or nitrite is reduced as a terminal electron acceptor under low oxygen or anoxic conditions, producing gaseous nitrogen compounds (N2, NO and N2O) to the atmosphere. The two oxidation pathways are nitrification and anaerobic ammonium oxidation (anammox). Nitrification is the oxidation of ammonia (NH3) with oxygen into nitrite followed by the oxidation of nitrite into nitrate. The first step is performed by ammonia-oxidizing microorganisms (e.g., Nitrosomonas and Nitrosococcus) and the second step by nitrite-oxidizing microorganisms (e.g., Nitrobacter). Anammox is a biochemical process of oxidizing ammonium (NH4+) into dinitrogen gas (N2) using nitrite as an electron acceptor. It occurs in the anammoxosome, a membrane bound compartment inside the cytoplasm, of anammox bacteria (e.g., Planctomycetes).

Reactions
- Carbamoyl phosphate => Carbamate. ATP + Carbamate <=> ADP + Carbamoyl phosphate (R01395, EC 2.7.2.2). Catalysed by carbamate kinase: Pisl_1620.
- Ammonia => L-Glutamine. ATP + L-Glutamate + Ammonia <=> ADP + Orthophosphate + L-Glutamine (R00253, EC 6.3.1.2). Catalysed by glutamine synthetase: Pisl_0144.
- L-Glutamate <=> Ammonia. L-Glutamate + NAD+ + H2O <=> 2-Oxoglutarate + Ammonia + NADH + H+ (R00243, EC 1.4.1.2). Catalysed by glutamate dehydrogenase: Pisl_0980, Pisl_1816.
- L-Glutamate <=> Ammonia. L-Glutamate + NADP+ + H2O <=> 2-Oxoglutarate + Ammonia + NADPH + H+ (R00248, EC 1.4.1.13). Catalysed by glutamate synthase (NADPH) small chain: Pisl_0400.
- L-Glutamine => L-Glutamate. 2 L-Glutamate + NADP+ <=> L-Glutamine + 2-Oxoglutarate + NADPH + H+ (R00114, EC 1.4.1.13). Catalysed by glutamate synthase (NADPH) small chain: Pisl_0400.
- CO2 => HCO3-. HCO3- + H+ <=> CO2 + H2O (R10092, EC 4.2.1.1). Catalysed by carbonic anhydrase: Pisl_0256.

Compounds on the reference map, across all species
Oxygen; CO2; Ammonia; L-Glutamate; Formate; L-Glutamine; Nitrite; Carbamoyl phosphate; Hydroxylamine; Nitrate; HCO3-; Formamide; Nitric oxide; Nitrogen; Nitrile; Nitrous oxide; Cyanate; Carbamate; Hydrazine; Nitroalkane

Related pathways
- Arginine biosynthesis; Alanine, aspartate and glutamate metabolism; Cyanoamino acid metabolism; Glyoxylate and dicarboxylate metabolism; Methane metabolism; Other carbon fixation pathways
